Organism: Zostera marina
Source: MapMan bin assignment (PLAZA 5.0)

Genes assigned to this bin (4):
Zosma01g33880, Zosma04g06350, Zosma05g23500, Zosma06g29960

MapMan bin: Protein modification > phosphorylation > CMGC protein kinase superfamily > protein kinase (SRPK)
Identifier: 18.4.3.5
Parent bin: Protein modification > phosphorylation > CMGC protein kinase superfamily
